MERTK
Organism: Homo sapiens
Modification: phosphorylation
Evidence: text mining, prediction, high-throughput screens or automatic expansion of pathway diagrams; not curated as such by hand; the effect may be indirect
Protein name: Tyrosine-protein kinase Mer

Proteins and sites reported downstream:
1. AKT1: Tyr26 [REACH; PMID 34419139]